Organism: Hymenobacter gummosus. Proteins placed by automatic annotation (unreviewed entries).

Member: molybdopterin molybdotransferase (EC 2.10.1.1). Genes: EJV47_20495 (A0A431TXV0)
  adenylyl-molybdopterin + molybdate = Mo-molybdopterin + AMP + H(+) [RHEA:35047]
Member: GTP 3',8-cyclase (EC 4.1.99.22). Genes: moaA (EJV47_20425, A0A431TYH7)
  GTP + AH2 + S-adenosyl-L-methionine = (8S)-3',8-cyclo-7,8-dihydroguanosine 5'-triphosphate + 5'-deoxyadenosine + L-methionine + A + H(+) [RHEA:49576]
Member: cyclic pyranopterin monophosphate synthase (EC 4.6.1.17). Genes: moaC (EJV47_20490, A0A3S0K2K7)
  (8S)-3',8-cyclo-7,8-dihydroguanosine 5'-triphosphate = cyclic pyranopterin phosphate + diphosphate [RHEA:49580]
Other members. Genes: moaD (EJV47_20430, A0A3S0JED1)

Pathway: molybdopterin biosynthesis (cofactor biosynthesis) in Hymenobacter gummosus.
